Organism: Miscanthus sinensis
Source: MapMan bin assignment (PLAZA 5.0)

Subgroup 1 (8):
Misin03G100900, Misin08G153200, Misin05G151600, Misin07G351600, Misin04G112600, Misin06G142400, Misin03G101000, Misin06G142300

Glycohydrolase (4):
Misin04G298500, Misin01G009600, Misin01G267600, Misin05G023300

MapMan bin: Protein modification > ADP-ribosylation
Identifier: 18.5
Parent bin: Protein modification
Child terms with annotated genes: Protein modification > ADP-ribosylation > protein ADP-ribosyltransferase (PARP) (8); Protein modification > ADP-ribosylation > poly(ADP-ribose) glycohydrolase (PARG) (4)
